# protein > synthesis > initiation > deoxyhypusine synthase

Organism: Chlamydomonas reinhardtii
Source: MapMan bin assignment (MapMan 3, JGI v5.5)

Genes assigned to this bin (1):
- CHLRE_08g369800v5 (uncharacterized protein)

Identifier: 29.2.3.1
Parent bin: protein > synthesis > initiation
